Organism: Sorghum bicolor
Source: SorghumBicolorCyc table of 20230103 (computationally predicted pathway/genome database)

Reactions in order:
1. H+ + L-citrulline + phosphate <=> L-ornithine + carbamoyl phosphate (EC 2.1.3.3)
   enzyme: ornithine carbamoyltransferase, encoded by Sobic.004G268100
2. carbamoyl phosphate + ADP <=> carbamate + ATP (EC 2.7.2)
   enzyme: carbamate kinase, encoded by Sobic.003G193700, Sobic.004G265900, Sobic.007G104300
3. carbamate + 2 H+ => CO2 + ammonium (EC 4.2.1.104; spontaneous)

Genes (4): Sobic.004G268100, Sobic.003G193700, Sobic.004G265900, Sobic.007G104300

Pathway name: L-citrulline degradation

Identifier: CITRULLINE-DEG-PWY
Pathway class: Other Amino Acid Degradation
Evidence in the reference record: computational

Summary (from the reference record of this pathway):
General background: The citrulline degradation pathway is widely distributed among prokaryotic organisms but occurs also in eukaryotic organisms, often associated with the degradation of arginine into citrulline (e.g. arginine degradation VI (arginase 2 pathway)). About the pathway: The enzymes of this pathway, as well as arginine deiminase, have also been found in Arabidopsis thaliana, and it was shown that Arabidopsis chloroplasts can metabolize arginine and citrulline all the way to CO2. However, since Arabidopsis rarely encounters exogenous citrulline, it is thought that in this organism the pathway may serve as a means for extracting nitrogen from endogenous sources [PMID 8278506]. Organisms that employ this pathway use the enzyme ornithine carbamoyltransferase to convert L-citrulline to L-ornithine and carbamoyl-phosphate. The latter is then broken into ammonia and CO2 in an ATP-forming reaction, catalyzed by the enzyme carbamate kinase. The ornithine carbamoyltransferase (OTC) has been identified from a T-DNA-tagged mutant of Arabidopsis and has been shown to be encoded by a gene that overlaps with another, unrelated gene (AUL1), one of the rare cases of gene convergence observed in Arabidopsis [PMID 10561504]. Ornithine carbamoyltransferase has also been cloned from other plant sources such as Pisum sativum [PMID 8914525] and Canavalia lineata [PMID 10987149] [PMID 11575720].
